Selenocysteinyl-tRNA(Sec) biosynthesis in Paraburkholderia piptadeniae

Class: Aminoacyl-tRNA biosynthesis. Proteins placed by automatic annotation (unreviewed entries).

Sub-pathway: L-seryl-tRNA(Sec) from L-serine and tRNA(Sec)
Step 1 of 1: serine--tRNA ligase (EC 6.1.1.11). Genes: serS (BN2476_640014, A0A1N7SM11)
  tRNA(Ser) + L-serine + ATP = L-seryl-tRNA(Ser) + AMP + diphosphate + H(+) [RHEA:12292]
  tRNA(Sec) + L-serine + ATP = L-seryl-tRNA(Sec) + AMP + diphosphate + H(+) [RHEA:42580]

Sub-pathway: selenocysteinyl-tRNA(Sec) from L-seryl-tRNA(Sec) (bacterial route)
Step 1 of 1: L-seryl-tRNA(Sec) selenium transferase (EC 2.9.1.1). Genes: selA (BN2476_300211, A0A1N7S384)
  L-seryl-tRNA(Sec) + selenophosphate + H(+) = L-selenocysteinyl-tRNA(Sec) + phosphate [RHEA:22728]
